Fatty acid biosynthesis in Debaryomyces hansenii (strain ATCC 36239 / CBS 767 / JCM 1990 / NBRC 0083 / IGC 2968)
Subsystem of Path2Models BMID000000141580, a genome-scale metabolic model of Debaryomyces hansenii (strain ATCC 36239 / CBS 767 / JCM 1990 / NBRC 0083 / IGC 2968). It holds 45 reactions and 16 genes.
The model assigns no subsystems; reactions are grouped by the KEGG pathway of their KEGG reaction, so a group may be only a fragment of its pathway. Arrows are two-way because the pipeline did not curate directions.

1. Hexadecanoyl-[acyl-carrier protein]:malonyl-CoA C-acyltransferase(decarboxylating, oxoacyl- and enoyl-reducing) (MNXR1835_i), EC 1.3.1.9, 2.3.1.86
   H(+) + NADH(2-) + trans-Hexadec-2-enoyl-[acp] <-> NAD(+) + palmitoyl-[acyl-carrier protein]  (intracellular)
   Genes: FAS1 [DEHA2B08140g]

2. R07762 (MNXR36453_i), EC 2.3.1.179, 2.3.1.199, 2.3.1.41
   CO(2) + 3-Oxostearoyl-[acp] + holo-[acyl-carrier protein] <-> carboxyacetyl-[acyl-carrier protein] + palmitoyl-[acyl-carrier protein]  (intracellular)
   Genes: CEM1 [DEHA2B13948g] or FEN12 [DEHA2G05478g] or FEN1 [DEHA2G10054g]

3. Oleoyl-[acyl-carrier protein] hydrolase (MNXR26748_i), EC 2.3.1.85, 3.1.2.14
   H2O + palmitoyl-[acyl-carrier protein] <-> H(+) + palmitate + holo-[acyl-carrier protein]  (intracellular)
   Genes: FAS1 [DEHA2B08140g]

4. Tetradecanoyl-[acyl-carrier protein]:malonyl-[acyl-carrier-protein] C-acyltransferase (decarboxylating) (MNXR36129_i), EC 2.3.1.179, 2.3.1.180, 2.3.1.41, 2.3.1.85, 2.3.1.86
   CO(2) + 3-oxopalmitoyl-[acyl-carrier protein] + holo-[acyl-carrier protein] <-> carboxyacetyl-[acyl-carrier protein] + myristoyl-[acyl-carrier protein]  (intracellular)
   Genes: CEM1 [DEHA2B13948g] or FAS2 [DEHA2B10032g]

5. dodecanoyl-[acyl-carrier-protein]:malonyl-[acyl-carrier-protein] C-acyltransferase (decarboxylating) (MNXR54913_i), EC 2.3.1.179, 2.3.1.180, 2.3.1.41, 2.3.1.85, 2.3.1.86
   CO(2) + 3-Oxotetradecanoyl-[acp] + holo-[acyl-carrier protein] <-> carboxyacetyl-[acyl-carrier protein] + a dodecanoyl-[acp]  (intracellular)
   Genes: CEM1 [DEHA2B13948g] or FAS2 [DEHA2B10032g]

6. Dodecanoyl-[acyl-carrier protein]:malonyl-CoA C-acyltransferase(decarboxylating, oxoacyl- and enoyl-reducing) (MNXR55308_i), EC 1.3.1.9, 2.3.1.86
   H(+) + NADH(2-) + trans-Dodec-2-enoyl-[acp] <-> a dodecanoyl-[acp] + NAD(+)  (intracellular)
   Genes: FAS1 [DEHA2B08140g]

7. Dodecanoyl-[acyl-carrier protein]: malonyl-CoA C-acyltransferase(decarboxylating, oxoacyl- and enoyl-reducing and thioester-hydrolysing) (MNXR55309_i), EC 1.3.1.10, 2.3.1.85
   H(+) + trans-Dodec-2-enoyl-[acp] + NADPH <-> NADP(+) + a dodecanoyl-[acp]  (intracellular)
   Genes: FAS1 [DEHA2B08140g]

8. (3R)-3-Hydroxypalmitoyl-[acyl-carrier-protein]:NADP+ oxidoreductase (MNXR190_i), EC 1.1.1.100, 2.3.1.85, 2.3.1.86
   H(+) + 3-oxopalmitoyl-[acyl-carrier protein] + NADPH <-> (3R)-3-Hydroxypalmitoyl-[acyl-carrier protein] + NADP(+)  (intracellular)
   Genes: FAS2 [DEHA2B10032g]

9. (3R)-3-Hydroxypalmitoyl-[acyl-carrier-protein] hydro-lyase (MNXR146_i), EC 2.3.1.85, 2.3.1.86, 4.2.1.59, 4.2.1.61
   H2O + trans-Hexadec-2-enoyl-[acp] <-> (3R)-3-Hydroxypalmitoyl-[acyl-carrier protein]  (intracellular)
   Genes: FAS1 [DEHA2B08140g]

10. (3R)-3-Hydroxytetradecanoyl-[acyl-carrier-protein]:NADP+ oxidoreductase (MNXR188_i), EC 1.1.1.100, 2.3.1.85, 2.3.1.86
   H(+) + 3-Oxotetradecanoyl-[acp] + NADPH <-> (3R)-3-Hydroxytetradecanoyl-[acyl-carrier protein] + NADP(+)  (intracellular)
   Genes: FAS2 [DEHA2B10032g]

11. (3R)-3-Hydroxypalmitoyl-[acyl-carrier-protein] hydro-lyase (MNXR144_i), EC 2.3.1.85, 2.3.1.86, 4.2.1.59, 4.2.1.61
   H2O + trans-Tetradec-2-enoyl-[acp] <-> (3R)-3-Hydroxytetradecanoyl-[acyl-carrier protein]  (intracellular)
   Genes: FAS1 [DEHA2B08140g]

12. (3R)-3-Hydroxydodecanoyl-[acyl-carrier-protein]:NADP+ oxidoreductase (MNXR186_i), EC 1.1.1.100, 2.3.1.85, 2.3.1.86
   H(+) + 3-Oxododecanoyl-[acp] + NADPH <-> (R)-3-Hydroxydodecanoyl-[acp] + NADP(+)  (intracellular)
   Genes: FAS2 [DEHA2B10032g]

13. (3R)-3-Hydroxybutanoyl-[acyl-carrier-protein] hydro-lyase (MNXR142_i), EC 2.3.1.85, 2.3.1.86, 4.2.1.58, 4.2.1.59, 4.2.1.60, 4.2.1.61
   H2O + trans-Dodec-2-enoyl-[acp] <-> (R)-3-Hydroxydodecanoyl-[acp]  (intracellular)
   Genes: FAS1 [DEHA2B08140g]

14. (3R)-3-Hydroxydecanoyl-[acyl-carrier-protein]:NADP+ oxidoreductase (MNXR185_i), EC 1.1.1.100, 2.3.1.85, 2.3.1.86
   H(+) + 3-Oxodecanoyl-[acp] + NADPH <-> (3R)-3-Hydroxydecanoyl-[acyl-carrier protein] + NADP(+)  (intracellular)
   Genes: FAS2 [DEHA2B10032g]

15. (3R)-3-Hydroxybutanoyl-[acyl-carrier-protein] hydro-lyase (MNXR141_i), EC 2.3.1.85, 2.3.1.86, 4.2.1.58, 4.2.1.59, 4.2.1.60, 4.2.1.61
   H2O + trans-Dec-2-enoyl-[acp] <-> (3R)-3-Hydroxydecanoyl-[acyl-carrier protein]  (intracellular)
   Genes: FAS1 [DEHA2B08140g]

16. (3R)-3-Hydroxyoctanoyl-[acyl-carrier-protein]:NADP+ oxidoreductase (MNXR196_i), EC 1.1.1.100, 2.3.1.85, 2.3.1.86
   H(+) + 3-Oxooctanoyl-[acp] + NADPH <-> (3R)-3-Hydroxyoctanoyl-[acyl-carrier protein] + NADP(+)  (intracellular)
   Genes: FAS2 [DEHA2B10032g]

17. (3R)-3-Hydroxybutanoyl-[acyl-carrier-protein] hydro-lyase (MNXR152_i), EC 2.3.1.85, 2.3.1.86, 4.2.1.58, 4.2.1.59, 4.2.1.61
   H2O + trans-Oct-2-enoyl-[acp] <-> (3R)-3-Hydroxyoctanoyl-[acyl-carrier protein]  (intracellular)
   Genes: FAS1 [DEHA2B08140g]

18. (3R)-3-Hydroxyhexanoyl-[acyl-carrier-protein]:NADP+ oxidoreductase (MNXR195_i), EC 1.1.1.100, 2.3.1.85, 2.3.1.86
   H(+) + 3-Oxohexanoyl-[acp] + NADPH <-> (R)-3-Hydroxyhexanoyl-[acp] + NADP(+)  (intracellular)
   Genes: FAS2 [DEHA2B10032g]

19. (3R)-3-Hydroxybutanoyl-[acyl-carrier-protein] hydro-lyase (MNXR151_i), EC 2.3.1.85, 2.3.1.86, 4.2.1.58, 4.2.1.59
   H2O + trans-Hex-2-enoyl-[acp] <-> (R)-3-Hydroxyhexanoyl-[acp]  (intracellular)
   Genes: FAS1 [DEHA2B08140g]

20. (3R)-3-Hydroxybutanoyl-[acyl-carrier protein]:NADP+ oxidoreductase (MNXR15709_i), EC 1.1.1.100, 2.3.1.85, 2.3.1.86
   H(+) + acetoacetyl-[acyl-carrier protein] + NADPH <-> NADP(+) + (3R)-3-Hydroxybutanoyl-[acyl-carrier protein]  (intracellular)
   Genes: FAS2 [DEHA2B10032g]

21. (3R)-3-Hydroxybutanoyl-[acyl-carrier-protein] hydro-lyase (MNXR7646_i), EC 4.2.1.58, 4.2.1.59
   H2O + But-2-enoyl-[acyl-carrier protein] <-> (3R)-3-Hydroxybutanoyl-[acyl-carrier protein]  (intracellular)
   Genes: FAS1 [DEHA2B08140g]

22. R07763 (MNXR192_i), EC 1.1.1.100
   H(+) + 3-Oxostearoyl-[acp] + NADPH <-> 3-Hydroxyoctadecanoyl-[acp] + NADP(+)  (intracellular)
   Genes: DEHA2G10780g

23. R07764 (MNXR148_i), EC 4.2.1.134
   H2O + (2E)-Octadecenoyl-[acp] <-> 3-Hydroxyoctadecanoyl-[acp]  (intracellular)
   Genes: DEHA2C17446g

24. Hexadecanoyl-[acyl-carrier protein:malonyl-CoA C-acyltransferase(decarboxylating, oxoacyl- and enoyl-reducing and thioester-hydrolysing) (MNXR1836_i), EC 1.3.1.10, 2.3.1.85
   H(+) + trans-Hexadec-2-enoyl-[acp] + NADPH <-> NADP(+) + palmitoyl-[acyl-carrier protein]  (intracellular)
   Genes: FAS1 [DEHA2B08140g]

25. Tetradecanoyl-[acyl-carrier protein]:malonyl-CoA C-acyltransferase(decarboxylating, oxoacyl- and enoyl-reducing and thioester-hydrolysing) (MNXR1832_i), EC 1.3.1.10, 2.3.1.85
   H(+) + trans-Tetradec-2-enoyl-[acp] + NADPH <-> NADP(+) + myristoyl-[acyl-carrier protein]  (intracellular)
   Genes: FAS1 [DEHA2B08140g]

26. Tetradecanoyl-[acyl-carrier protein]:malonyl-CoA C-acyltransferase(decarboxylating, oxoacyl- and enoyl-reducing) (MNXR1831_i), EC 1.3.1.9, 2.3.1.86
   H(+) + NADH(2-) + trans-Tetradec-2-enoyl-[acp] <-> myristoyl-[acyl-carrier protein] + NAD(+)  (intracellular)
   Genes: FAS1 [DEHA2B08140g]

27. Decanoyl-[acyl-carrier protein]:malonyl-CoA C-acyltransferase(decarboxylating, oxoacyl- and enoyl-reducing) (MNXR1825_i), EC 1.3.1.9, 2.3.1.86
   H(+) + NADH(2-) + trans-Dec-2-enoyl-[acp] <-> decanoyl-[acyl-carrier protein] + NAD(+)  (intracellular)
   Genes: FAS1 [DEHA2B08140g]

28. Decanoyl-[acyl-carrier protein]:malonyl-[acyl-carrier-protein] C-acyltransferase (decarboxylating) (MNXR36128_i), EC 2.3.1.179, 2.3.1.180, 2.3.1.41, 2.3.1.85, 2.3.1.86
   CO(2) + 3-Oxododecanoyl-[acp] + holo-[acyl-carrier protein] <-> decanoyl-[acyl-carrier protein] + carboxyacetyl-[acyl-carrier protein]  (intracellular)
   Genes: CEM1 [DEHA2B13948g] or FAS2 [DEHA2B10032g]

29. Decanoyl-[acyl-carrier protein]:malonyl-CoA C-acyltransferase(decarboxylating, oxoacyl- and enoyl-reducing and thioester-hydrolysing) (MNXR1826_i), EC 1.3.1.10, 2.3.1.85
   H(+) + trans-Dec-2-enoyl-[acp] + NADPH <-> decanoyl-[acyl-carrier protein] + NADP(+)  (intracellular)
   Genes: FAS1 [DEHA2B08140g]

30. Octanoyl-[acyl-carrier protein]:malonyl-CoA C-acyltransferase(decarboxylating, oxoacyl- and enoyl-reducing and thioester-hydrolysing) (MNXR1848_i), EC 1.3.1.10, 2.3.1.85
   H(+) + trans-Oct-2-enoyl-[acp] + NADPH <-> NADP(+) + octanoyl-[acyl-carrier protein]  (intracellular)
   Genes: FAS1 [DEHA2B08140g]

31. Hexanoyl-[acyl-carrier protein]:oxoacyl- and enoyl-reducing and thioester-hydrolysing) (MNXR1846_i), EC 1.3.1.10, 2.3.1.85
   H(+) + trans-Hex-2-enoyl-[acp] + NADPH <-> Hexanoyl-[acp] + NADP(+)  (intracellular)
   Genes: FAS1 [DEHA2B08140g]

32. hexanoyl-[acyl-carrier protein]:malonyl-[acyl-carrier-protein] C-acyltransferase (decarboxylating) (MNXR36126_i), EC 2.3.1.179, 2.3.1.180, 2.3.1.41, 2.3.1.85, 2.3.1.86
   CO(2) + 3-Oxooctanoyl-[acp] + holo-[acyl-carrier protein] <-> carboxyacetyl-[acyl-carrier protein] + Hexanoyl-[acp]  (intracellular)
   Genes: CEM1 [DEHA2B13948g] or FAS2 [DEHA2B10032g]

33. Hexanoyl-[acyl-carrier protein]:malonyl-CoA C-acyltransferase(decarboxylating, oxoacyl- and enoyl-reducing) (MNXR1845_i), EC 1.3.1.9, 2.3.1.86
   H(+) + NADH(2-) + trans-Hex-2-enoyl-[acp] <-> Hexanoyl-[acp] + NAD(+)  (intracellular)
   Genes: FAS1 [DEHA2B08140g]

34. Octanoyl-[acyl-carrier protein]:malonyl-CoA C-acyltransferase(decarboxylating, oxoacyl- and enoyl-reducing) (MNXR1847_i), EC 1.3.1.9, 2.3.1.86
   H(+) + NADH(2-) + trans-Oct-2-enoyl-[acp] <-> NAD(+) + octanoyl-[acyl-carrier protein]  (intracellular)
   Genes: FAS1 [DEHA2B08140g]

35. Butyryl-[acyl-carrier protein]:malonyl-CoA C-acyltransferase(decarboxylating, oxoacyl- and enoyl-reducing) (MNXR1843_i), EC 1.3.1.9, 2.3.1.86
   H(+) + NADH(2-) + But-2-enoyl-[acyl-carrier protein] <-> Butyryl-[acp] + NAD(+)  (intracellular)
   Genes: FAS1 [DEHA2B08140g]

36. butyryl-[acyl-carrier protein]:malonyl-[acyl-carrier-protein] C-acyltransferase (decarboxylating) (MNXR36125_i), EC 2.3.1.179, 2.3.1.180, 2.3.1.41, 2.3.1.85, 2.3.1.86
   CO(2) + 3-Oxohexanoyl-[acp] + holo-[acyl-carrier protein] <-> carboxyacetyl-[acyl-carrier protein] + Butyryl-[acp]  (intracellular)
   Genes: CEM1 [DEHA2B13948g] or FAS2 [DEHA2B10032g]

37. Butyryl-[acyl-carrier protein]:malonyl-CoA C-acyltransferase(decarboxylating, oxoacyl- and enoyl-reducing and thioester-hydrolysing) (MNXR1844_i), EC 1.3.1.10
   H(+) + But-2-enoyl-[acyl-carrier protein] + NADPH <-> Butyryl-[acp] + NADP(+)  (intracellular)
   Genes: FAS1 [DEHA2B08140g]

38. Octanoyl-[acyl-carrier protein]:malonyl-[acyl-carrier-protein] C-acyltransferase (decarboxylating) (MNXR36127_i), EC 2.3.1.179, 2.3.1.180, 2.3.1.41, 2.3.1.85, 2.3.1.86
   CO(2) + 3-Oxodecanoyl-[acp] + holo-[acyl-carrier protein] <-> carboxyacetyl-[acyl-carrier protein] + octanoyl-[acyl-carrier protein]  (intracellular)
   Genes: CEM1 [DEHA2B13948g] or FAS2 [DEHA2B10032g]

39. Acyl-[acyl-carrier-protein]:malonyl-[acyl-carrier-protein] C-acyltransferase (decarboxylating) (MNXR36022_i), EC 2.3.1.179, 2.3.1.180, 2.3.1.41, 2.3.1.85, 2.3.1.86
   acetyl-[acyl-carrier protein] + carboxyacetyl-[acyl-carrier protein] <-> acetoacetyl-[acyl-carrier protein] + CO(2) + holo-[acyl-carrier protein]  (intracellular)
   Genes: FAS2 [DEHA2B10032g] or CEM1 [DEHA2B13948g]

40. Malonyl-CoA:[acyl-carrier-protein] S-malonyltransferase (MNXR35619_i), EC 2.3.1.0, 2.3.1.39, 2.3.1.85, 2.3.1.86
   CoA + carboxyacetyl-[acyl-carrier protein] <-> malonyl-CoA(5-) + holo-[acyl-carrier protein]  (intracellular)
   Genes: MCT1 [DEHA2G23672g] or FAS1 [DEHA2B08140g]

41. acetyl-CoA:[acyl-carrier-protein] S-acetyltransferase (MNXR35617_i), EC 2.3.1.179, 2.3.1.180, 2.3.1.38, 2.3.1.41, 2.3.1.85, 2.3.1.86
   CoA + acetyl-[acyl-carrier protein] <-> acetyl-CoA(4-) + holo-[acyl-carrier protein]  (intracellular)
   Genes: FAS1 [DEHA2B08140g]

42. Acetyl-CoA:carbon-dioxide ligase (ADP-forming) (MNXR358_i), EC 6.4.1.2
   H(+) + malonyl-CoA(5-) + ADP + phosphate <-> acetyl-CoA(4-) + ATP + bicarbonate  (intracellular)
   Genes: ACC1 [DEHA2B05764g]

43. R07765 (MNXR1839_i), EC 1.3.1.93
   H(+) + NADH(2-) + (2E)-Octadecenoyl-[acp] <-> Octadecanoyl-[acyl-carrier protein] + NAD(+)  (intracellular)
   Genes: DEHA2B00968g

44. Acyl-[acyl-carrier-protein],hydrogen-donor:oxygen oxidoreductase (MNXR59480_i), EC 1.14.19.2
   Oleoyl-[acyl-carrier protein] + 2 H2O + an oxidized electron acceptor <-> Octadecanoyl-[acyl-carrier protein] + AH2 + dioxygen  (intracellular)
   Genes: OLE1 [DEHA2F03872g]

45. Palmitate:CoA ligase (AMP-forming) (MNXR2003_i), EC 6.2.1.12, 6.2.1.3
   diphosphate(3-) + AMP + palmitoyl-CoA <-> palmitate + CoA + ATP  (intracellular)
   Genes: FAA21 [DEHA2B10120g] or DEHA2B11682g or DEHA2D10076g or FAA4 [DEHA2G05940g] or DEHA2F08008g

Genes: CEM1, FEN12, FEN1, FAS2, FAS1, MCT1, FAA21, DEHA2B11682g, DEHA2D10076g, FAA4, DEHA2F08008g, ACC1, DEHA2G10780g, DEHA2C17446g, DEHA2B00968g, OLE1